Glycerol degradation via glycerol kinase pathway in Amedibacterium intestinale

Class: Polyol metabolism. Proteins placed by automatic annotation (unreviewed entries).

Sub-pathway: sn-glycerol 3-phosphate from glycerol
Step 1 of 1: glycerol kinase (EC 2.7.1.30). Genes: glpK (Aargi30884_09430, A0A6N4TGC3)
  glycerol + ATP = sn-glycerol 3-phosphate + ADP + H(+) [RHEA:21644]
